Organism: Solanum tuberosum
Source: MapMan bin assignment (Mercator4 v7, UniTato)

Genes assigned to this bin (1):
- Soltu.DM.11G007930

MapMan bin: Photosynthesis > calvin cycle > ribulose-1,5-bisphosphat carboxylase/oxygenase (RuBisCo) activity > RuBisCo assembly > assembly factor *(RAF1)
Identifier: 1.2.1.2.5
Parent bin: Photosynthesis > calvin cycle > ribulose-1,5-bisphosphat carboxylase/oxygenase (RuBisCo) activity > RuBisCo assembly
